Pathway: Renin-angiotensin system - Ochotona princeps (American pika)
KEGG pathway opi04614
Organism: Ochotona princeps (American pika) (Eukaryotes > Animals > Mammals > Lagomorpha)
Genes are placed on KEGG's reference pathway by orthology. The organism may not use every step.
Class: Organismal Systems > Endocrine system

## Interactions and regulation (reference wiring, genes placed by orthology)
- Angiotensin (1-7) activates MAS1.
- REN activates ATP6AP2/101524944 [ATP6AP2].
- Angiotensin II activates AGTR2 and AGTR1.
- Angiotensin A activates AGTR2 and AGTR1.
- Angiotensin IV activates LNPEP.
- Angiotensin III activates AGTR2 and AGTR1.

## Genes
- LNPEP (101528559): leucyl-cystinyl aminopeptidase [K01257; EC 3.4.11.3]
- ACE (101533604): angiotensin-converting enzyme isoform X1 [K01283; EC 3.4.15.1]
- 101534995: angiotensin-converting enzyme-like protein Ace3 [K01283; EC 3.4.15.1]
- PRCP (101524110): lysosomal Pro-X carboxypeptidase [K01285; EC 3.4.16.2]
- PREP (101525887): prolyl endopeptidase [K01322; EC 3.4.21.26]
- KLK1 (105942447): kallikrein-1 [K01325; EC 3.4.21.35]
- CMA1 (101529040): chymase [K01329; EC 3.4.21.39]
- REN (101517787): renin isoform X2 [K01380; EC 3.4.23.15]
- MME (101535249): neprilysin [K01389; EC 3.4.24.11]
- THOP1 (101521830): thimet oligopeptidase [K01392; EC 3.4.24.15]
- NLN (101533249): neurolysin, mitochondrial [K01393; EC 3.4.24.16]
- AGTR1 (101531941): type-1 angiotensin II receptor [K04166]
- AGTR2 (101518634): type-2 angiotensin II receptor [K04167]
- MAS1 (101532898): proto-oncogene Mas [K04303]
- CPA3 (101533146): LOW QUALITY PROTEIN: mast cell carboxypeptidase A [K08780; EC 3.4.17.1]
- ACE2 (101526767): angiotensin-converting enzyme 2 [K09708; EC 3.4.17.23]
- AGT (101532109): angiotensinogen [K09821]
- ANPEP (101536306): aminopeptidase N [K11140; EC 3.4.11.2]
- ENPEP (101535956): glutamyl aminopeptidase [K11141; EC 3.4.11.7]
- CTSA (101531894): lysosomal protective protein isoform X1 [K13289; EC 3.4.16.5]
- ATP6AP2 (101521879): renin receptor [K19514]
- 101524944: renin receptor [K19514]
